Protein biosynthesis > translation initiation > Pre-Initiation Complex (PIC) module > eIF2 Met-tRNA binding factor activity > eIF2-GDP recycling complex (eIF2B) > component eIF2B-delta
Durio zibethinus, MapMan bin assignment (PLAZA 5.0)

Identifier: 17.4.1.2.3.4
Parent bin: Protein biosynthesis > translation initiation > Pre-Initiation Complex (PIC) module > eIF2 Met-tRNA binding factor activity > eIF2-GDP recycling complex (eIF2B)

Genes assigned to this bin (3):
- Duzib268G1252
- Duzib084G0818
- Duzib068G0447
